Amino Acid Metabolism in Aestuariibacter salexigens DSM 15300
Subsystem of EMBL GEMs Aestuariibacter salexigens DSM 15300, a genome-scale metabolic model of Aestuariibacter salexigens DSM 15300. It holds 5 reactions and 5 genes.
The model file names no subsystems; reactions are grouped by the subsystem or pathway that their identifiers have in BiGG, VMH, KEGG or MetaCyc, so a group may be only a fragment of its pathway.

reaction | equation | compartment | EC | gene rule | PMID
ALAD_L: L-alanine dehydrogenase | L-Alanine + H2O + NAD+ -> H+ + NADH + Ammonium + Pyruvate | cytosol | 1.4.1.1 | WP_026374961.1 | -
CSPMDDH: Carboxyspermidine dehydrogenase | L-Aspartate 4-semialdehyde + H+ + NADPH + Putrescine -> H2O + NADP+ + Carboxyspermidine | cytosol | 1.5.1.43 | WP_026377485.1 | -
CSPMDDC: Carboxynorspermidine decarboxylase | H+ + Carboxyspermidine -> CO2 + Spermidine | cytosol | 4.1.1.96 | WP_026377486.1 | -
ORNTAC: Ornithine transacetylase | N2-Acetyl-L-ornithine + L-Glutamate <-> N-Acetyl-L-glutamate + Ornithine | cytosol | 2.3.1.35 | WP_026376430.1 | -
STPT1: Phosphoserine:homoserine phosphotransferase | L-Homoserine + O-Phospho-L-serine -> O-Phospho-L-homoserine + L-Serine | cytosol | - | WP_026376225.1 | -